MapMan bin: Protein modification > lipidation > glycophosphatidylinositol (GPI) anchor addition > GPI pre-assembly > GPI N-acetylglucosamine transferase complex
Species: Lotus japonicus
Database: MapMan bin assignment (PLAZA 5.0)
Identifier: 18.3.4.1.1
Parent bin: Protein modification > lipidation > glycophosphatidylinositol (GPI) anchor addition > GPI pre-assembly
Child terms with annotated genes: Protein modification > lipidation > glycophosphatidylinositol (GPI) anchor addition > GPI pre-assembly > GPI N-acetylglucosamine transferase complex > component PIG-A (1); Protein modification > lipidation > glycophosphatidylinositol (GPI) anchor addition > GPI pre-assembly > GPI N-acetylglucosamine transferase complex > component PIG-C (1); Protein modification > lipidation > glycophosphatidylinositol (GPI) anchor addition > GPI pre-assembly > GPI N-acetylglucosamine transferase complex > component PIG-H (2); Protein modification > lipidation > glycophosphatidylinositol (GPI) anchor addition > GPI pre-assembly > GPI N-acetylglucosamine transferase complex > component PIG-P (2); Protein modification > lipidation > glycophosphatidylinositol (GPI) anchor addition > GPI pre-assembly > GPI N-acetylglucosamine transferase complex > component PIG-Q (1); Protein modification > lipidation > glycophosphatidylinositol (GPI) anchor addition > GPI pre-assembly > GPI N-acetylglucosamine transferase complex > component PIG-Y (1)

Protein modification > lipidation > glycophosphatidylinositol (GPI) anchor addition > GPI pre-assembly > GPI N-acetylglucosamine transferase complex > component PIG-A (1):
- Lj3g0001995

Protein modification > lipidation > glycophosphatidylinositol (GPI) anchor addition > GPI pre-assembly > GPI N-acetylglucosamine transferase complex > component PIG-C (1):
Lj3g0027197

Protein modification > lipidation > glycophosphatidylinositol (GPI) anchor addition > GPI pre-assembly > GPI N-acetylglucosamine transferase complex > component PIG-H (2):
- Lj2g0001157
- Lj2g0016890

Protein modification > lipidation > glycophosphatidylinositol (GPI) anchor addition > GPI pre-assembly > GPI N-acetylglucosamine transferase complex > component PIG-P (2):
- Lj3g0019907
- Lj3g0025421

Protein modification > lipidation > glycophosphatidylinositol (GPI) anchor addition > GPI pre-assembly > GPI N-acetylglucosamine transferase complex > component PIG-Q (1):
Lj1g0021626

Protein modification > lipidation > glycophosphatidylinositol (GPI) anchor addition > GPI pre-assembly > GPI N-acetylglucosamine transferase complex > component PIG-Y (1):
- Lj3g0008015
